Organism: Chara braunii
Source: MapMan bin assignment (PLAZA 5.0)

Subunit A (1):
CBR_g16891

Subunit B (1):
CBR_g48715

MapMan bin: Cell cycle organisation > organellar DNA replication > DNA gyrase complex
Identifier: 13.5.3
Parent bin: Cell cycle organisation > organellar DNA replication
Child terms with annotated genes: Cell cycle organisation > organellar DNA replication > DNA gyrase complex > subunit A (1); Cell cycle organisation > organellar DNA replication > DNA gyrase complex > subunit B (1)
